Organism: Capsicum annuum
Source: MapMan bin assignment (PLAZA 5.0)

Genes assigned to this bin (2):
- CAN.G1682.23
- CAN.G790.54

MapMan bin: Protein homeostasis > ubiquitin-proteasome system > N-degron pathways > Ac/N-degron pathway > Doa10 E3 ubiquitin ligase complex > E2 ubiquitin-conjugating component Ubc33/34
Identifier: 19.2.1.1.1.3
Parent bin: Protein homeostasis > ubiquitin-proteasome system > N-degron pathways > Ac/N-degron pathway > Doa10 E3 ubiquitin ligase complex
